One subsystem of EMBL GEMs Hydrogenimonas thermophila EP1 55 1, a genome-scale metabolic model of Hydrogenimonas thermophila EP1 55 1: 26 reactions and 22 genes.
The model file names no subsystems; reactions are grouped by the subsystem or pathway that their identifiers have in BiGG, VMH, KEGG or MetaCyc, so a group may be only a fragment of its pathway.

- Calcium [cytosol] + H+ [periplasm] -> H+ [cytosol] + Calcium [periplasm]. Calcium (Ca+2) transport out via proton antiport (periplasm), encoded by WP_092911837.1.
- Calcium [cytosol] + Sodium [periplasm] <-> Sodium [cytosol] + Calcium [periplasm]. Calcium / sodium antiporter (1:1), encoded by WP_092911850.1.
- H+ [cytosol] + 2 Chloride [periplasm] -> 2 Chloride [cytosol] + H+ [periplasm]. Chloride transport out via proton antiport (2:1) (periplasm), no gene assigned.
- Co2+ [cytosol] + H+ [periplasm] -> H+ [cytosol] + Co2+ [periplasm]. Cobalt (Co+2) transport out via proton antiport (periplasm), encoded by WP_092912511.1 or WP_092913980.1.
- 4 Cu+ + 4 H+ + O2 -> 4 Cu2+ + 2 H2O in the periplasm. Cuprous Oxidase (Cu+1) (EC 1.16.3), encoded by WP_092913302.1.
- Cu2+ [periplasm] -> Cu2+ [cytosol]. Copper transport in via permease (no H+), no gene assigned.
- ATP [cytosol] + H2O [cytosol] + Magnesium [periplasm] -> ADP [cytosol] + H+ [cytosol] + Magnesium [cytosol] + Phosphate [cytosol]. Magnesium (Mg+2) ABC transporter (ubtake, periplasm) (EC 3.6.3.2), encoded by WP_092912773.1.
- Mn2+ [cytosol] + H+ [periplasm] -> H+ [cytosol] + Mn2+ [periplasm]. Manganese (Mn+2) transport out via proton antiport (periplasm), encoded by WP_092912511.1 or WP_092913980.1.
- ATP [cytosol] + H2O [cytosol] + Molybdate [periplasm] -> ADP [cytosol] + H+ [cytosol] + Molybdate [cytosol] + Phosphate [cytosol]. Molybdate transport via ABC system (periplasm) (EC 3.6.3.29), no gene assigned.
- Nitrous oxide [periplasm] <-> Nitrous oxide [cytosol]. Nitrious oxide transport (diffusion), spontaneous (no gene).
- Sodium [cytosol] + H+ [periplasm] -> H+ [cytosol] + Sodium [periplasm]. Sodium transport out via proton antiport (cytoplasm to periplasm), encoded by WP_092911715.1 or WP_092911837.1 or WP_092912264.1.
- Ammonium [periplasm] <-> Ammonium [cytosol]. Ammonia reversible transport (periplasm), encoded by WP_092910738.1 (can also be spontaneous).
- O2 [periplasm] <-> O2 [cytosol]. O2 transport via diffusion (periplasm), spontaneous (no gene).
- ATP [cytosol] + H2O [cytosol] + Phosphate [periplasm] -> ADP [cytosol] + H+ [cytosol] + 2 Phosphate [cytosol]. Phosphate transport via ABC system (uptake, periplasm) (EC 3.6.3.27), encoded by WP_092909864.1 and WP_092909867.1 and WP_092909870.1 and WP_092909875.1.
- H+ [periplasm] + Sulfate [periplasm] -> H+ [cytosol] + Sulfate [cytosol]. Sulfate transport in via proton symport (periplasm to cytoplasm), no gene assigned.
- Cadmium [cytosol] + H+ [periplasm] -> H+ [cytosol] + Cadmium [periplasm]. Cadmium (Cd+2) transport out via proton antiport (periplasm), encoded by WP_092912511.1 or WP_092913980.1.
- Cadmium [periplasm] -> Cadmium [cytosol]. Cadmium (+2) transport in via permease (no H+), no gene assigned.
- ATP [cytosol] + H2O [cytosol] + Fe2+ [periplasm] -> ADP [cytosol] + Fe2+ [cytosol] + H+ [cytosol] + Phosphate [cytosol]. Iron (II) transport via ABC system (periplasm), encoded by WP_092911356.1 or WP_092912529.1.
- Fe2+ [cytosol] + H+ [periplasm] -> H+ [cytosol] + Fe2+ [periplasm]. Iron (Fe+2) transport out via proton antiport (periplasm), encoded by WP_092913980.1.
- 4 Fe2+ + 4 H+ + O2 -> 4 Fe3+ + 2 H2O in the periplasm. Ferroxidase (EC 1.16.3.1), encoded by WP_092913302.1.
- H+ [periplasm] + Potassium [periplasm] -> H+ [cytosol] + Potassium [cytosol]. Potassium transport in via proton symport (periplasm), encoded by WP_092911146.1 or WP_092912014.1 or (WP_092911144.1 and WP_092911146.1).
- Potassium [cytosol] + H+ [periplasm] -> H+ [cytosol] + Potassium [periplasm]. Potassium transport out via proton antiport (periplasm), encoded by WP_092910560.1 or WP_092911837.1.
- Nickel [cytosol] + H+ [periplasm] -> H+ [cytosol] + Nickel [periplasm]. Nickle (Ni+2) transport out via proton antiport (periplasm), encoded by WP_092912511.1 or WP_092913980.1.
- Nickel [periplasm] -> Nickel [cytosol]. Nickel (+2) transport in via permease (no H+), no gene assigned.
- Zinc [cytosol] + H+ [periplasm] -> H+ [cytosol] + Zinc [periplasm]. Zinc (Zn+2) transport out via proton antiport (periplasm), encoded by WP_092912511.1 or WP_092913980.1.
- ATP [cytosol] + H2O [cytosol] + Zinc [periplasm] -> ADP [cytosol] + H+ [cytosol] + Phosphate [cytosol] + Zinc [cytosol]. Zinc (Zn+2) transport via ABC system (periplasm) (EC 3.6.3.5), encoded by WP_092914120.1 and WP_092914122.1 and WP_092914124.1.

Subsystem: Inorganic Ion Transport and Metabolism